Phosphatidylserine biosynthesis in Leptosomus discolor

Class: Phospholipid metabolism. Proteins placed by automatic annotation (unreviewed entries).

Member: L-serine-phosphatidylethanolamine phosphatidyltransferase (EC 2.7.8.29). Genes: N330_12372 (A0A091Q8G5)
  a 1,2-diacyl-sn-glycero-3-phosphoethanolamine + L-serine = a 1,2-diacyl-sn-glycero-3-phospho-L-serine + ethanolamine [RHEA:27606]
  1-(1Z-octadecenyl)-2-(9Z-octadecenoyl)-sn-glycero-3-phosphoethanolamine + L-serine = 1-(1Z-octadecenyl)-2-(9Z-octadecenoyl)-sn-glycero-3-phospho-L-serine + ethanolamine [RHEA:41600]
  1-hexadecanoyl-2-(9Z-octadecenoyl)-sn-glycero-3-phosphoethanolamine + L-serine = 1-hexadecanoyl-2-(9Z-octadecenoyl)-sn-glycero-3-phospho-L-serine + ethanolamine [RHEA:41484]
  1-octadecanoyl-2-(9Z-octadecenoyl)-sn-glycero-3-phosphoethanolamine + L-serine = 1-octadecanoyl-2-(9Z-octadecenoyl)-sn-glycero-3-phospho-L-serine + ethanolamine [RHEA:40795]
  1-(1Z-octadecenyl)-2-(4Z,7Z,10Z,13Z,16Z,19Z-docosahexaenoyl)-sn-glycero-3-phosphoethanolamine + L-serine = 1-(1Z-octadecenyl)-2-(4Z,7Z,10Z,13Z,16Z,19Z-docosahexaenoyl)-sn-glycero-3-phospho-L-serine + ethanolamine [RHEA:41496]
  1-octadecanoyl-2-(5Z,8Z,11Z,14Z)-eicosatetraenoyl-sn-glycero-3-phosphoethanolamine + L-serine = 1-octadecanoyl-2-(5Z,8Z,11Z,14Z)-eicosatetraenoyl-sn-glycero-3-phosphoserine + ethanolamine [RHEA:41500]
  1-octadecanoyl-2-(4Z,7Z,10Z,13Z,16Z,19Z-docosahexaenoyl)-sn-glycero-3-phosphoethanolamine + L-serine = 1-octadecanoyl-2-(4Z,7Z,10Z,13Z,16Z,19Z-docosahexaenoyl)-sn-glycero-3-phosphoserine + ethanolamine [RHEA:41492]
  1-hexadecanoyl-2-(4Z,7Z,10Z,13Z,16Z,19Z-docosahexaenoyl)-sn-glycero-3-phosphoethanolamine + L-serine = 1-hexadecanoyl-2-(4Z,7Z,10Z,13Z,16Z,19Z-docosahexaenoyl)-sn-glycero-3-phosphoserine + ethanolamine [RHEA:41488]
  1-(1Z-octadecenyl)-2-(5Z,8Z,11Z,14Z- eicosatetraenoyl)-sn-glycero-3-phosphoethanolamine + L-serine = 1-(1Z-octadecenyl)-2-(5Z,8Z,11Z,14Z-eicosatetraenoyl)-sn-glycero-3-phospho-L-serine + ethanolamine [RHEA:41604]
Member: L-serine-phosphatidylethanolamine phosphatidyltransferase (EC 2.7.8.29). Genes: N330_00656 (A0A091PZ04)
  a 1,2-diacyl-sn-glycero-3-phosphoethanolamine + L-serine = a 1,2-diacyl-sn-glycero-3-phospho-L-serine + ethanolamine [RHEA:27606]
  a 1,2-diacyl-sn-glycero-3-phosphocholine + L-serine = a 1,2-diacyl-sn-glycero-3-phospho-L-serine + choline [RHEA:45088]
